# Acarbose and validamycin biosynthesis - Vibrio qinghaiensis
KEGG pathway vqi00525
Organism: Vibrio qinghaiensis (Prokaryotes > Bacteria > other Gammaproteobacteria > Vibrio)
Derived from the reference map by orthology, which does not show that the pathway is active here.
Class: Metabolism > Biosynthesis of other secondary metabolites

Reactions:
* D-Glucose 1-phosphate => dTDP-glucose. dTTP + D-Glucose 1-phosphate <=> Diphosphate + dTDP-glucose (R02328, EC 2.7.7.24). Catalysed by glucose-1-phosphate thymidylyltransferase: rfbA (CCZ37_12460).
* dTDP-glucose => dTDP-4-oxo-6-deoxy-D-glucose. dTDP-glucose <=> dTDP-4-oxo-6-deoxy-D-glucose + H2O (R06513, EC 4.2.1.46). Catalysed by dTDP-glucose 4,6-dehydratase: rfbB (CCZ37_12465).
